Organism: Aquella oligotrophica. Proteins placed by automatic annotation (unreviewed entries).

Member: lipid IVA 3-deoxy-D-manno-octulosonic acid transferase (EC 2.4.99.12). Genes: CUN60_00785 (A0A2I7N358)
  lipid IVA (E. coli) + CMP-3-deoxy-beta-D-manno-octulosonate = alpha-Kdo-(2->6)-lipid IVA (E. coli) + CMP + H(+) [RHEA:28066]

Pathway: LPS core biosynthesis (bacterial outer membrane biogenesis) in Aquella oligotrophica.
